A KEGG organism pathway
Organism: Verrucomicrobia bacterium S94 (Prokaryotes > Bacteria > Verrucomicrobiota > unclassified Verrucomicrobia)
The steps and any description are KEGG's general ones. This genome's genes are matched to them by orthology.

Reaction sequence 1 (genes listed for only part of it)
1) Acetyl-CoA + Oxaloacetate <=> Citrate. Citrate + CoA <=> Acetyl-CoA + H2O + Oxaloacetate (R00351, EC 2.3.3.1). Catalysed by citrate synthase: EGM51_05085, EGM51_13955.
2) Citrate <=> cis-Aconitate. Citrate <=> cis-Aconitate + H2O (R01325, EC 4.2.1.3). Catalysed by aconitate hydratase 2 / 2-methylisocitrate dehydratase: acnB (EGM51_13610).
3) cis-Aconitate <=> Isocitrate. Isocitrate <=> cis-Aconitate + H2O (R01900, EC 4.2.1.3). Catalysed by aconitate hydratase 2 / 2-methylisocitrate dehydratase: acnB.
4) Isocitrate => Glyoxylate. Reaction R00479. No gene is listed for this step.
5) Acetyl-CoA + Glyoxylate => (S)-Malate. Reaction R00472 or R00473 then R10612. No gene is listed for this step.
6) (S)-Malate <=> Oxaloacetate. (S)-Malate + NAD+ <=> Oxaloacetate + NADH + H+ (R00342, EC 1.1.1.37). Catalysed by malate dehydrogenase: mdh (EGM51_14380).

Further reactions
  2-Phosphoglycolate => Glycolate. 2-Phosphoglycolate + H2O <=> Glycolate + Orthophosphate (R01334, EC 3.1.3.18). Catalysed by phosphoglycolate phosphatase: EGM51_02560, EGM51_03435.
  Glycine => L-Serine. 5,10-Methylenetetrahydrofolate + Glycine + H2O <=> Tetrahydrofolate + L-Serine (R00945, EC 2.1.2.1). Catalysed by glycine hydroxymethyltransferase: rpiB (EGM51_17435).
  Glycine => Ammonia. Glycine + Tetrahydrofolate + NAD+ <=> 5,10-Methylenetetrahydrofolate + Ammonia + CO2 + NADH + H+ (R01221, EC 1.4.1.27). Catalysed by glycine cleavage system P protein (glycine dehydrogenase) subunit 1: EGM51_07760; glycine cleavage system P protein (glycine dehydrogenase) subunit 2: EGM51_07755; dihydrolipoyl dehydrogenase: lpdA (EGM51_09055); glycine cleavage system T protein (aminomethyltransferase): gcvT (EGM51_07765); glycine cleavage system H protein: gcvH (EGM51_02380).
  Glycolaldehyde <=> Glycolate. Glycolaldehyde + NAD+ + H2O <=> Glycolate + NADH + H+ (R01333, EC 1.2.1.21). Catalysed by lactaldehyde dehydrogenase / glycolaldehyde dehydrogenase: EGM51_00110, aldA (EGM51_00280).
  L-Glutamate => L-Glutamine. ATP + L-Glutamate + Ammonia <=> ADP + Orthophosphate + L-Glutamine (R00253, EC 6.3.1.2). Catalysed by glutamine synthetase: EGM51_10875.
  Hydroxypyruvate <=> 2-Hydroxy-3-oxopropanoate (R01394, EC 5.3.1.22). Catalysed by hydroxypyruvate isomerase: EGM51_11060.
  D-Glycerate => 2-Phospho-D-glycerate. D-Glycerate + ATP <=> 2-Phospho-D-glycerate + ADP (R08572, EC 2.7.1.165). Catalysed by glycerate 2-kinase: EGM51_10225.
  Acetate => Acetyl-CoA. ATP + Acetate + CoA <=> AMP + Diphosphate + Acetyl-CoA (R00235, EC 6.2.1.1). Catalysed by acetyl-CoA synthetase: acs (EGM51_07055).
  4-Hydroxy-2-oxoglutarate <=> Pyruvate + Glyoxylate (R00470, EC 4.1.3.42). Catalysed by 2-dehydro-3-deoxyphosphogluconate aldolase / (4S)-4-hydroxy-2-oxoglutarate aldolase: eda (EGM51_02705), eda (EGM51_06125).

Compounds on the reference map, across all species
Oxygen; CO2; Ammonia; Pyruvate; Acetyl-CoA; L-Glutamate; 2-Oxoglutarate; Hydrogen peroxide; Acetate; Oxaloacetate; Glycine; Succinate; Glyoxylate; L-Aspartate; Formate; L-Glutamine; L-Serine; Succinyl-CoA; Propanoyl-CoA; Glycerone phosphate; Butanoyl-CoA; (S)-Malate; Citrate; Glycolate; Hydroxypyruvate; 3-Phospho-D-glycerate; Oxalate; D-Glycerate; Glycolaldehyde; Isocitrate; Oxalyl-CoA; Acetoacetyl-CoA; cis-Aconitate; meso-Tartaric acid; 2-Phospho-D-glycerate; (S)-Methylmalonyl-CoA; Formyl-CoA; Crotonoyl-CoA; Pentanoyl-CoA; (R,R)-Tartaric acid; Dihydroxyfumarate; 2-Phosphoglycolate; 4-Hydroxy-2-oxoglutarate; 2-Hydroxy-3-oxopropanoate; D-Ribulose 1,5-bisphosphate; (R)-Methylmalonyl-CoA; Ethylene glycol; Mesaconate; 3-Ethylmalate; 3-Oxalomalate; 3-Propylmalate; Formyl phosphate; 2-Hydroxy-3-oxoadipate; 2-Hydroxy-3-oxosuccinate; trans-2,3-Epoxysuccinate; (R)-3-Hydroxybutanoyl-CoA; L-threo-3-Methylaspartate; L-Malyl-CoA; Iminoaspartate; L-erythro-3-Methylmalyl-CoA; 2-Methylfumaryl-CoA; N-Formylderivatives; (2S)-Ethylmalonyl-CoA; (2S)-Methylsuccinyl-CoA; D-erythro-3-Hydroxyaspartate; (2R)-Ethylmalonyl-CoA; D-Ribulose 1-phosphate

The pathway described above: Glyoxylate and dicarboxylate metabolism - Verrucomicrobia bacterium S94
KEGG pathway vbs00630
Class: Metabolism > Carbohydrate metabolism

Modules complete in this genome
  Glycine cleavage system (M00621)

Related pathways
  Glycolysis / Gluconeogenesis; Citrate cycle (TCA cycle); Pentose phosphate pathway; Ascorbate and aldarate metabolism; Fatty acid degradation; Purine metabolism; Alanine, aspartate and glutamate metabolism; Glycine, serine and threonine metabolism; Cysteine and methionine metabolism; Pyruvate metabolism; Carbon fixation by Calvin cycle; Vitamin B6 metabolism; Nitrogen metabolism
